IMP biosynthesis via de novo pathway in Pseudohaemophilus paraphrohaemolyticus

Class: Purine metabolism. Proteins placed by automatic annotation (unreviewed entries).

Sub-pathway: IMP from 5-formamido-1-(5-phospho-D-ribosyl)imidazole-4-carboxamide
Step 1 of 1: IMP cyclohydrolase (EC 3.5.4.10); phosphoribosylaminoimidazolecarboxamide formyltransferase (EC 2.1.2.3). Genes: purH (DPV92_01465, A0A369ZQJ3)
  IMP + H2O = 5-formamido-1-(5-phospho-D-ribosyl)imidazole-4-carboxamide [RHEA:18445]
  (6R)-10-formyltetrahydrofolate + 5-amino-1-(5-phospho-beta-D-ribosyl)imidazole-4-carboxamide = 5-formamido-1-(5-phospho-D-ribosyl)imidazole-4-carboxamide + (6S)-5,6,7,8-tetrahydrofolate [RHEA:22192]

Sub-pathway: N(1)-(5-phospho-D-ribosyl)glycinamide from 5-phospho-alpha-D-ribose 1-diphosphate
Step 1 of 2: amidophosphoribosyltransferase (EC 2.4.2.14). Genes: purF (DPV92_01505, A0A369ZQV5)
  5-phospho-beta-D-ribosylamine + L-glutamate + diphosphate = 5-phospho-alpha-D-ribose 1-diphosphate + L-glutamine + H2O [RHEA:14905]
Step 2 of 2: phosphoribosylamine--glycine ligase (EC 6.3.4.13). Genes: purD (DPV92_04360, A0A369ZP74)
  5-phospho-beta-D-ribosylamine + glycine + ATP = N(1)-(5-phospho-beta-D-ribosyl)glycinamide + ADP + phosphate + H(+) [RHEA:17453]

Sub-pathway: N(2)-formyl-N(1)-(5-phospho-D-ribosyl)glycinamide from N(1)-(5-phospho-D-ribosyl)glycinamide (10-formyl THF route)
Step 1 of 1: phosphoribosylglycinamide formyltransferase 1 (EC 2.1.2.2). Genes: purN (DPV92_02850, A0A369ZSJ0)
  N(1)-(5-phospho-beta-D-ribosyl)glycinamide + (6R)-10-formyltetrahydrofolate = N(2)-formyl-N(1)-(5-phospho-beta-D-ribosyl)glycinamide + (6S)-5,6,7,8-tetrahydrofolate + H(+) [RHEA:15053]

Sub-pathway: N(2)-formyl-N(1)-(5-phospho-D-ribosyl)glycinamide from N(1)-(5-phospho-D-ribosyl)glycinamide (formate route)
Step 1 of 1: phosphoribosylglycinamide formyltransferase 2 (EC 6.3.1.21). Genes: purT (DPV92_01660, A0A369ZVJ7)
  N(1)-(5-phospho-beta-D-ribosyl)glycinamide + formate + ATP = N(2)-formyl-N(1)-(5-phospho-beta-D-ribosyl)glycinamide + ADP + phosphate + H(+) [RHEA:24829]

Sub-pathway: 5-amino-1-(5-phospho-D-ribosyl)imidazole from N(2)-formyl-N(1)-(5-phospho-D-ribosyl)glycinamide
Step 1 of 2: phosphoribosylformylglycinamidine synthase (EC 6.3.5.3). Genes: purL (DPV92_05955, A0A369ZSI5)
  N(2)-formyl-N(1)-(5-phospho-beta-D-ribosyl)glycinamide + L-glutamine + ATP + H2O = 2-formamido-N(1)-(5-O-phospho-beta-D-ribosyl)acetamidine + L-glutamate + ADP + phosphate + H(+) [RHEA:17129]
Step 2 of 2: phosphoribosylformylglycinamidine cyclo-ligase (EC 6.3.3.1). Genes: purM (DPV92_02845, A0A369ZP33)
  2-formamido-N(1)-(5-O-phospho-beta-D-ribosyl)acetamidine + ATP = 5-amino-1-(5-phospho-beta-D-ribosyl)imidazole + ADP + phosphate + H(+) [RHEA:23032]

Sub-pathway: 5-amino-1-(5-phospho-D-ribosyl)imidazole-4-carboxylate from 5-amino-1-(5-phospho-D-ribosyl)imidazole (N5-CAIR route)
Step 1 of 2: 5-(carboxyamino)imidazole ribonucleotide synthase (EC 6.3.4.18). Genes: purK (DPV92_00420, A0A369ZRK5)
  5-amino-1-(5-phospho-beta-D-ribosyl)imidazole + hydrogencarbonate + ATP = 5-carboxyamino-1-(5-phospho-D-ribosyl)imidazole + ADP + phosphate + 2 H(+) [RHEA:19317]
Step 2 of 2: 5-(carboxyamino)imidazole ribonucleotide mutase (EC 5.4.99.18). Genes: purE (DPV92_00430, A0A369ZUM9)
  5-carboxyamino-1-(5-phospho-D-ribosyl)imidazole + H(+) = 5-amino-1-(5-phospho-D-ribosyl)imidazole-4-carboxylate [RHEA:13193]

Sub-pathway: 5-amino-1-(5-phospho-D-ribosyl)imidazole-4-carboxamide from 5-amino-1-(5-phospho-D-ribosyl)imidazole-4-carboxylate
Step 1 of 2: phosphoribosylaminoimidazolesuccinocarboxamide synthase (EC 6.3.2.6). Genes: purC (DPV92_06205, A0A369ZMY2)
  5-amino-1-(5-phospho-D-ribosyl)imidazole-4-carboxylate + L-aspartate + ATP = (2S)-2-[5-amino-1-(5-phospho-beta-D-ribosyl)imidazole-4-carboxamido]succinate + ADP + phosphate + 2 H(+) [RHEA:22628]
Step 2 of 2: adenylosuccinate lyase (EC 4.3.2.2). Genes: DPV92_03845 (A0A369ZW98)
  (2S)-2-[5-amino-1-(5-phospho-beta-D-ribosyl)imidazole-4-carboxamido]succinate = 5-amino-1-(5-phospho-beta-D-ribosyl)imidazole-4-carboxamide + fumarate [RHEA:23920]
  N(6)-(1,2-dicarboxyethyl)-AMP = fumarate + AMP [RHEA:16853]
